Histidine metabolism in unclassified Anaeroplasmataceae (metagenomic species pangenome msp_0826)
Subsystem of Gut microbiome atlas model msp_0826, a genome-scale metabolic model of unclassified Anaeroplasmataceae (metagenomic species pangenome msp_0826). It holds 4 reactions.
The model file names no subsystems; reactions are grouped by the subsystem or pathway that their identifiers have in BiGG, VMH, KEGG or MetaCyc, so a group may be only a fragment of its pathway.

1. 5-Formiminotetrahydrofolate:L-glutamate N-formiminotransferase, EC 2.1.2.5
   L-Glutamate + 5-Formiminotetrahydrofolate <=> Tetrahydrofolate + N-Formimino-L-glutamate  (cytosol)

2. 4,5-Dihydro-4-oxo-5-imidazolepropanoate hydro-lyase, EC 4.2.1.49
   4-Imidazolone-5-propanoate => H2O + Urocanate  (cytosol)

3. L-Histidinol-phosphate phosphohydrolase, EC 3.1.3.15
   H2O + L-histidinol-phosphate => Phosphate + H+ + L-Histidinol  (cytosol)

4. D-erythro-1-(Imidazol-4-yl)glycerol 3-phosphate hydro-lyase, EC 4.2.1.19
   D-erythro-imidazol-glycerol-phosphate => H2O + imidazole acetol-phosphate  (cytosol)